Fatty acid degradation - Arcobacter roscoffensis
KEGG pathway aros00071
Organism: Arcobacter roscoffensis (Prokaryotes > Bacteria > Campylobacterota > Arcobacter)
Derived from the reference map by orthology, which does not show that the pathway is active here.
Class: Metabolism > Lipid metabolism

beta-Oxidation (module M00087, complete in this genome):
1. Palmitoyl-CoA => trans-Hexadec-2-enoyl-CoA. Palmitoyl-CoA + FAD <=> trans-Hexadec-2-enoyl-CoA + FADH2 (R01279, EC 1.3.99.-). Catalysed by acyl-CoA dehydrogenase: NJU99_06180.
2. trans-Hexadec-2-enoyl-CoA <=> (S)-3-Hydroxyhexadecanoyl-CoA. (S)-3-Hydroxyhexadecanoyl-CoA <=> trans-Hexadec-2-enoyl-CoA + H2O (R04738, EC 4.2.1.17). Catalysed by 3-hydroxyacyl-CoA dehydrogenase / enoyl-CoA hydratase / 3-hydroxybutyryl-CoA epimerase: NJU99_06185.
3. (S)-3-Hydroxyhexadecanoyl-CoA <=> 3-Oxopalmitoyl-CoA. (S)-3-Hydroxyhexadecanoyl-CoA + NAD+ <=> 3-Oxopalmitoyl-CoA + NADH + H+ (R04737, EC 1.1.1.35). Catalysed by 3-hydroxyacyl-CoA dehydrogenase / enoyl-CoA hydratase / 3-hydroxybutyryl-CoA epimerase: NJU99_06185.
4. 3-Oxopalmitoyl-CoA <=> Tetradecanoyl-CoA + Acetyl-CoA. Tetradecanoyl-CoA + Acetyl-CoA <=> CoA + 3-Oxopalmitoyl-CoA (R03991, EC 2.3.1.16). Catalysed by acetyl-CoA acyltransferase: NJU99_06190.
5. Tetradecanoyl-CoA => trans-Tetradec-2-enoyl-CoA. Tetradecanoyl-CoA + FAD <=> trans-Tetradec-2-enoyl-CoA + FADH2 (R03990, EC 1.3.99.-). Catalysed by acyl-CoA dehydrogenase: NJU99_06180.
6. trans-Tetradec-2-enoyl-CoA <=> (S)-3-Hydroxytetradecanoyl-CoA. (S)-3-Hydroxytetradecanoyl-CoA <=> trans-Tetradec-2-enoyl-CoA + H2O (R04740, EC 4.2.1.17). Catalysed by 3-hydroxyacyl-CoA dehydrogenase / enoyl-CoA hydratase / 3-hydroxybutyryl-CoA epimerase: NJU99_06185.
7. (S)-3-Hydroxytetradecanoyl-CoA <=> 3-Oxotetradecanoyl-CoA. (S)-3-Hydroxytetradecanoyl-CoA + NAD+ <=> 3-Oxotetradecanoyl-CoA + NADH (R04739, EC 1.1.1.35). Catalysed by 3-hydroxyacyl-CoA dehydrogenase / enoyl-CoA hydratase / 3-hydroxybutyryl-CoA epimerase: NJU99_06185.
8. 3-Oxotetradecanoyl-CoA <=> Lauroyl-CoA + Acetyl-CoA. Lauroyl-CoA + Acetyl-CoA <=> CoA + 3-Oxotetradecanoyl-CoA (R03858, EC 2.3.1.16). Catalysed by acetyl-CoA acyltransferase: NJU99_06190.
9. Lauroyl-CoA => 2-trans-Dodecenoyl-CoA. Lauroyl-CoA + FAD <=> 2-trans-Dodecenoyl-CoA + FADH2 (R03857, EC 1.3.99.-). Catalysed by acyl-CoA dehydrogenase: NJU99_06180.
10. 2-trans-Dodecenoyl-CoA <=> (S)-3-Hydroxydodecanoyl-CoA. (S)-3-Hydroxydodecanoyl-CoA <=> 2-trans-Dodecenoyl-CoA + H2O (R04170, EC 4.2.1.17). Catalysed by 3-hydroxyacyl-CoA dehydrogenase / enoyl-CoA hydratase / 3-hydroxybutyryl-CoA epimerase: NJU99_06185.
11. (S)-3-Hydroxydodecanoyl-CoA <=> 3-Oxododecanoyl-CoA. (S)-3-Hydroxydodecanoyl-CoA + NAD+ <=> 3-Oxododecanoyl-CoA + NADH + H+ (R04741, EC 1.1.1.35). Catalysed by 3-hydroxyacyl-CoA dehydrogenase / enoyl-CoA hydratase / 3-hydroxybutyryl-CoA epimerase: NJU99_06185.
12. 3-Oxododecanoyl-CoA <=> Decanoyl-CoA + Acetyl-CoA. Decanoyl-CoA + Acetyl-CoA <=> CoA + 3-Oxododecanoyl-CoA (R04742, EC 2.3.1.16). Catalysed by acetyl-CoA acyltransferase: NJU99_06190.
13. Decanoyl-CoA => trans-Dec-2-enoyl-CoA. Decanoyl-CoA + FAD <=> trans-Dec-2-enoyl-CoA + FADH2 (R04754, EC 1.3.99.-). Catalysed by acyl-CoA dehydrogenase: NJU99_06180.
14. trans-Dec-2-enoyl-CoA <=> (S)-Hydroxydecanoyl-CoA. (S)-Hydroxydecanoyl-CoA <=> trans-Dec-2-enoyl-CoA + H2O (R04744, EC 4.2.1.17). Catalysed by 3-hydroxyacyl-CoA dehydrogenase / enoyl-CoA hydratase / 3-hydroxybutyryl-CoA epimerase: NJU99_06185.
15. (S)-Hydroxydecanoyl-CoA <=> 3-Oxodecanoyl-CoA. Reaction R04743. No gene is listed for this step.
16. 3-Oxodecanoyl-CoA <=> Octanoyl-CoA + Acetyl-CoA. Octanoyl-CoA + Acetyl-CoA <=> CoA + 3-Oxodecanoyl-CoA (R03778, EC 2.3.1.16). Catalysed by acetyl-CoA acyltransferase: NJU99_06190.
17. Octanoyl-CoA => trans-Oct-2-enoyl-CoA. Octanoyl-CoA + FAD <=> trans-Oct-2-enoyl-CoA + FADH2 (R03777, EC 1.3.99.-). Catalysed by acyl-CoA dehydrogenase: NJU99_06180.
18. trans-Oct-2-enoyl-CoA <=> (S)-3-Hydroxyoctanoyl-CoA. (S)-3-Hydroxyoctanoyl-CoA <=> trans-Oct-2-enoyl-CoA + H2O (R04746, EC 4.2.1.17). Catalysed by 3-hydroxyacyl-CoA dehydrogenase / enoyl-CoA hydratase / 3-hydroxybutyryl-CoA epimerase: NJU99_06185.
19. (S)-3-Hydroxyoctanoyl-CoA <=> 3-Oxooctanoyl-CoA. (S)-3-Hydroxyoctanoyl-CoA + NAD+ <=> 3-Oxooctanoyl-CoA + NADH + H+ (R04745, EC 1.1.1.35). Catalysed by 3-hydroxyacyl-CoA dehydrogenase / enoyl-CoA hydratase / 3-hydroxybutyryl-CoA epimerase: NJU99_06185.
20. 3-Oxooctanoyl-CoA <=> Hexanoyl-CoA + Acetyl-CoA. Hexanoyl-CoA + Acetyl-CoA <=> CoA + 3-Oxooctanoyl-CoA (R04747, EC 2.3.1.16). Catalysed by acetyl-CoA acyltransferase: NJU99_06190.
21. Hexanoyl-CoA => trans-Hex-2-enoyl-CoA. Hexanoyl-CoA + FAD <=> trans-Hex-2-enoyl-CoA + FADH2 (R04751, EC 1.3.8.1, 1.3.99.-). Catalysed by butyryl-CoA dehydrogenase: NJU99_00305; acyl-CoA dehydrogenase: NJU99_06180.
22. trans-Hex-2-enoyl-CoA <=> (S)-Hydroxyhexanoyl-CoA. (S)-Hydroxyhexanoyl-CoA <=> trans-Hex-2-enoyl-CoA + H2O (R04749, EC 4.2.1.17). Catalysed by 3-hydroxyacyl-CoA dehydrogenase / enoyl-CoA hydratase / 3-hydroxybutyryl-CoA epimerase: NJU99_06185.
23. (S)-Hydroxyhexanoyl-CoA <=> 3-Oxohexanoyl-CoA. (S)-Hydroxyhexanoyl-CoA + NAD+ <=> 3-Oxohexanoyl-CoA + NADH + H+ (R04748, EC 1.1.1.35). Catalysed by 3-hydroxyacyl-CoA dehydrogenase / enoyl-CoA hydratase / 3-hydroxybutyryl-CoA epimerase: NJU99_06185.
24. 3-Oxohexanoyl-CoA <=> Butanoyl-CoA + Acetyl-CoA. Acetyl-CoA + Butanoyl-CoA <=> CoA + 3-Oxohexanoyl-CoA (R01177, EC 2.3.1.16, 2.3.1.9). Catalysed by acetyl-CoA C-acetyltransferase: NJU99_00355, NJU99_06190.
25. Butanoyl-CoA => Crotonoyl-CoA. Butanoyl-CoA + FAD <=> FADH2 + Crotonoyl-CoA (R01175, EC 1.3.8.1, 1.3.99.-). Catalysed by butyryl-CoA dehydrogenase: NJU99_00305; acyl-CoA dehydrogenase: NJU99_06180.
26. Crotonoyl-CoA <=> (S)-3-Hydroxybutanoyl-CoA. (S)-3-Hydroxybutanoyl-CoA <=> Crotonoyl-CoA + H2O (R03026, EC 4.2.1.17). Catalysed by 3-hydroxyacyl-CoA dehydrogenase / enoyl-CoA hydratase / 3-hydroxybutyryl-CoA epimerase: NJU99_06185.
27. (S)-3-Hydroxybutanoyl-CoA <=> Acetoacetyl-CoA. (S)-3-Hydroxybutanoyl-CoA + NAD+ <=> Acetoacetyl-CoA + NADH + H+ (R01975, EC 1.1.1.35). Catalysed by 3-hydroxyacyl-CoA dehydrogenase / enoyl-CoA hydratase / 3-hydroxybutyryl-CoA epimerase: NJU99_06185.
28. Acetoacetyl-CoA <=> Acetyl-CoA. 2 Acetyl-CoA <=> CoA + Acetoacetyl-CoA (R00238, EC 2.3.1.16, 2.3.1.9). Catalysed by acetyl-CoA C-acetyltransferase: NJU99_00355, NJU99_06190.

Further reactions:
- Hexadecanoic acid <=> Palmitoyl-CoA. ATP + Hexadecanoic acid + CoA <=> AMP + Palmitoyl-CoA + Diphosphate (R01280, EC 6.2.1.3). Catalysed by long-chain-fatty-acid---CoA ligase: NJU99_06195, NJU99_12850.
- (S)-3-Hydroxybutanoyl-CoA <=> (R)-3-Hydroxybutanoyl-CoA (R03276, EC 5.1.2.3). Catalysed by 3-hydroxyacyl-CoA dehydrogenase / enoyl-CoA hydratase / 3-hydroxybutyryl-CoA epimerase: NJU99_06185.
- Acyl-carrier protein + Long-chain fatty acid <=> Long-chain acyl-[acyl-carrier protein]. ATP + Long-chain fatty acid + Acyl-carrier protein <=> AMP + Diphosphate + Long-chain acyl-[acyl-carrier protein] (R01406, EC 6.2.1.20). Catalysed by acyl-[acyl-carrier-protein]-phospholipid O-acyltransferase / long-chain-fatty-acid--[acyl-carrier-protein] ligase: NJU99_13660.
- Primary alcohol <=> Aldehyde. Primary alcohol + NAD+ <=> Aldehyde + NADH + H+ (R00623, EC 1.1.1.1). Catalysed by alcohol dehydrogenase: NJU99_09520.

Modules complete in this genome:
- beta-Oxidation, acyl-CoA synthesis (M00086)
- beta-Oxidation (M00087)
